Glutathione biosynthesis in Talaromyces pinophilus

Class: Sulfur metabolism. Proteins placed by automatic annotation (unreviewed entries).

Sub-pathway: glutathione from L-cysteine and L-glutamate
Step 1 of 2: glutamate--cysteine ligase (EC 6.3.2.2). Genes: TCE0_034f11525 (A0A6V8HE31)
  L-cysteine + L-glutamate + ATP = gamma-L-glutamyl-L-cysteine + ADP + phosphate + H(+) [RHEA:13285]
Step 2 of 2: glutathione synthase (EC 6.3.2.3). Genes: TCE0_018f04755 (A0A510NUU2), TCE0_015f01705 (A0A6V8GYV1)
  gamma-L-glutamyl-L-cysteine + glycine + ATP = glutathione + ADP + phosphate + H(+) [RHEA:13557]

Not placed at a step:
Other members. Genes: TCE0_034r11028 (A0A6V8HDA7)
